A KEGG organism pathway
Organism: Nautilia sp. PV-1 (Prokaryotes > Bacteria > Campylobacterota > Nautilia)
Genes are placed on KEGG's reference pathway by orthology. The organism may not use every step.

## Interactions and regulation (reference wiring, genes placed by orthology)
- C3L23_00530 [moaD] binds C3L23_06380 [moeB]/C3L23_01100 [moeZR].
- C3L23_00530 [moaD] activates C3L23_00535 [MOCS2B].
- C3L23_04195 [iscS] activates C3L23_06380 [moeB]/C3L23_01100 [moeZR].

## Genes
- C3L23_04195: cysteine desulfurase NifS [K04487; EC 2.8.1.7]
- C3L23_06280: ATP-binding protein [K00566; EC 2.8.1.13]
- C3L23_01725: tRNA 2-thiouridine(34) synthase MnmA [K00566; EC 2.8.1.13]
- C3L23_00535: molybdenum cofactor biosynthesis protein MoaE [K03635; EC 2.8.1.12]
- C3L23_01965: GTP 3',8-cyclase MoaA [K03639; EC 4.1.99.22]
- C3L23_00530: molybdopterin synthase sulfur carrier subunit [K03636]
- C3L23_06380: thiamine biosynthesis protein ThiF [K21029; EC 2.7.7.80]
- C3L23_01100: sulfurtransferase [K21147; EC 2.7.7.80, 2.7.7.-, 2.8.1.11, 2.8.1.-]
- moaC (C3L23_01915): cyclic pyranopterin monophosphate synthase MoaC [K03637; EC 4.6.1.17]
- C3L23_06350: molybdopterin adenylyltransferase [K03831; EC 2.7.7.75]
- thiS (C3L23_03835): thiamine biosynthesis protein ThiS [K03154]

This pathway is Sulfur relay system - Nautilia sp. PV-1.
KEGG pathway nap04122
Class: Genetic Information Processing > Folding, sorting and degradation
